Polypeptide chain elongation in Agromyces kandeliae

Class: Protein biosynthesis. Proteins placed by automatic annotation (unreviewed entries).

Other members. Genes: efp (GJR97_14750, A0A6L5R4R8)
